D-ribose degradation in Croceibacterium atlanticum

Class: Carbohydrate metabolism. Proteins placed by automatic annotation (unreviewed entries).

Sub-pathway: D-ribose 5-phosphate from beta-D-ribopyranose
Step 2 of 2: ribokinase (EC 2.7.1.15). Genes: rbsK (WYH_00065, A0A0F7KPS4)
  D-ribose + ATP = D-ribose 5-phosphate + ADP + H(+) [RHEA:13697]
